Organism: Neolewinella marina. Proteins placed by automatic annotation (unreviewed entries).

Sub-pathway: (R)-pantoate from 3-methyl-2-oxobutanoate
Step 1 of 2: 3-methyl-2-oxobutanoate hydroxymethyltransferase (EC 2.1.2.11). Genes: panB (CGL56_15850, A0A2G0CC49)
  (6R)-5,10-methylene-5,6,7,8-tetrahydrofolate + 3-methyl-2-oxobutanoate + H2O = 2-dehydropantoate + (6S)-5,6,7,8-tetrahydrofolate [RHEA:11824]

Sub-pathway: beta-alanine from L-aspartate
Step 1 of 1: aspartate 1-decarboxylase (EC 4.1.1.11). Genes: panD (CGL56_02755, A0A2G0CJ34)
  L-aspartate + H(+) = beta-alanine + CO2 [RHEA:19497]

Sub-pathway: (R)-pantothenate from (R)-pantoate and beta-alanine
Step 1 of 1: pantoate--beta-alanine ligase (AMP-forming) (EC 6.3.2.1). Genes: panC (CGL56_02760, A0A2G0CJ35)
  (R)-pantoate + beta-alanine + ATP = (R)-pantothenate + AMP + diphosphate + H(+) [RHEA:10912]

Pathway: (R)-pantothenate biosynthesis (cofactor biosynthesis) in Neolewinella marina.
